Cysteine and methionine metabolism - Caldicellulosiruptor bescii
KEGG pathway ate00270
Organism: Caldicellulosiruptor bescii (Prokaryotes > Bacteria > other Bacillota > Caldicellulosiruptor)
The steps and any description are KEGG's general ones. This genome's genes are matched to them by orthology.
Class: Metabolism > Amino acid metabolism

[Cysteine biosynthesis, serine => cysteine (module M00021, complete in this genome)]
(1) L-Serine <=> O-Acetyl-L-serine. L-Serine + Acetyl-CoA <=> O-Acetyl-L-serine + CoA (R00586, EC 2.3.1.30). Catalysed by serine O-acetyltransferase: Athe_2254.
(2) O-Acetyl-L-serine + Hydrogen sulfide => L-Cysteine. O-Acetyl-L-serine + Hydrogen sulfide <=> L-Cysteine + Acetate (R00897, EC 2.5.1.47). Catalysed by cysteine synthase: Athe_1165, Athe_1615.

[Methionine biosynthesis, aspartate => homoserine => methionine (module M00017, partly present)]
(1) L-Aspartate => 4-Phospho-L-aspartate. ATP + L-Aspartate <=> ADP + 4-Phospho-L-aspartate (R00480, EC 2.7.2.4). Catalysed by aspartate kinase: Athe_1961.
(2) 4-Phospho-L-aspartate => L-Aspartate 4-semialdehyde. L-Aspartate 4-semialdehyde + Orthophosphate + NADP+ <=> 4-Phospho-L-aspartate + NADPH + H+ (R02291, EC 1.2.1.11). Catalysed by aspartate-semialdehyde dehydrogenase: Athe_1135.
(3) L-Aspartate 4-semialdehyde <=> L-Homoserine. L-Homoserine + NAD+ <=> L-Aspartate 4-semialdehyde + NADH + H+ (R01773, EC 1.1.1.3). Catalysed by homoserine dehydrogenase: Athe_1959. Alternatively: L-Homoserine + NADP+ <=> L-Aspartate 4-semialdehyde + NADPH + H+ (R01775, EC 1.1.1.3). Catalysed by homoserine dehydrogenase: Athe_1959.
(4) L-Homoserine <=> O-Succinyl-L-homoserine. Succinyl-CoA + L-Homoserine <=> CoA + O-Succinyl-L-homoserine (R01777, EC 2.3.1.46). Catalysed by homoserine O-acetyltransferase/O-succinyltransferase: Athe_1125.
(5) O-Succinyl-L-homoserine => L-Cystathionine. Reaction R03260. No gene is listed for this step.
(6) From the product of step 3: L-Homoserine => O-Phospho-L-homoserine. ATP + L-Homoserine <=> ADP + O-Phospho-L-homoserine (R01771, EC 2.7.1.39). Catalysed by homoserine kinase: Athe_1960.
(7) O-Phospho-L-homoserine => L-Cystathionine. Reaction R13363. No gene is listed for this step.
(8) L-Cystathionine => L-Homocysteine. Reaction R01286. No gene is listed for this step.
(9) L-Homocysteine => L-Methionine. 5-Methyltetrahydrofolate + L-Homocysteine <=> Tetrahydrofolate + L-Methionine (R00946, EC 2.1.1.13). Catalysed by methionine synthase / methylenetetrahydrofolate reductase (NADH): Athe_0325. Alternatively: 5-Methyltetrahydropteroyltri-L-glutamate + L-Homocysteine <=> Tetrahydropteroyltri-L-glutamate + L-Methionine (R04405, EC 2.1.1.14). Catalysed by 5-methyltetrahydropteroyltriglutamate--homocysteine methyltransferase: Athe_2549.

[Methionine degradation (module M00035, partly present)]
(1) L-Methionine => S-Adenosyl-L-methionine. Orthophosphate + Diphosphate + S-Adenosyl-L-methionine <=> ATP + L-Methionine + H2O (R00177, EC 2.5.1.6). Catalysed by S-adenosylmethionine synthetase: Athe_0686.
(2) S-Adenosyl-L-methionine => S-Adenosyl-L-homocysteine. Reaction R04858. No gene is listed for this step.
(3) S-Adenosyl-L-homocysteine => L-Homocysteine. S-Adenosyl-L-homocysteine + H2O <=> Adenosine + L-Homocysteine (R00192, EC 3.13.2.1). Catalysed by adenosylhomocysteinase: Athe_0883.
(4) L-Serine + L-Homocysteine => L-Cystathionine. Reaction R01290. No gene is listed for this step.

[Further reactions]
- S-Adenosyl-L-methionine => S-Adenosylmethioninamine. S-Adenosyl-L-methionine + H+ <=> S-Adenosylmethioninamine + CO2 (R00178, EC 4.1.1.50). Catalysed by S-adenosylmethionine decarboxylase: Athe_2122.
- S-Adenosylmethioninamine => 5'-Methylthioadenosine. S-Adenosylmethioninamine + Putrescine <=> 5'-Methylthioadenosine + Spermidine (R01920, EC 2.5.1.16). Catalysed by spermidine synthase: Athe_1314.
- 5'-Methylthioadenosine => S-Methyl-5-thio-D-ribose 1-phosphate. 5'-Methylthioadenosine + Orthophosphate <=> Adenine + S-Methyl-5-thio-D-ribose 1-phosphate (R01402, EC 2.4.2.28). Catalysed by 5'-methylthioadenosine phosphorylase: Athe_1361, Athe_1782; purine-nucleoside/S-methyl-5'-thioadenosine phosphorylase / adenosine deaminase: Athe_1488.
- S-Methyl-5-thio-D-ribose 1-phosphate <=> S-Methyl-5-thio-D-ribulose 1-phosphate (R04420, EC 5.3.1.23). Catalysed by methylthioribose-1-phosphate isomerase: Athe_1360.
- Methanethiol => L-Methionine. O-Acetyl-L-homoserine + Methanethiol <=> L-Methionine + Acetate (R00651, EC 2.5.1.49). Catalysed by O-acetylhomoserine (thiol)-lyase: Athe_1124, Athe_1190.
- 5'-Methylthioadenosine => 5'-S-Methyl-5'-thioinosine. 5'-Methylthioadenosine + H2O <=> 5'-S-Methyl-5'-thioinosine + Ammonia (R09660, EC 3.5.4.31). Catalysed by 5-methylthioadenosine/S-adenosylhomocysteine deaminase: Athe_0884.
- S-Inosyl-L-homocysteine => S-Adenosyl-L-homocysteine. S-Adenosyl-L-homocysteine + H2O <=> S-Inosyl-L-homocysteine + Ammonia (R00193, EC 3.5.4.28). Catalysed by 5-methylthioadenosine/S-adenosylhomocysteine deaminase: Athe_0884.
- L-Homoserine => O-Acetyl-L-homoserine. Acetyl-CoA + L-Homoserine <=> CoA + O-Acetyl-L-homoserine (R01776, EC 2.3.1.31). Catalysed by homoserine O-acetyltransferase/O-succinyltransferase: Athe_1125.
- O-Acetyl-L-homoserine => L-Homocysteine. O-Acetyl-L-homoserine + Hydrogen sulfide <=> L-Homocysteine + Acetate (R01287, EC 2.5.1.49). Catalysed by O-acetylhomoserine (thiol)-lyase: Athe_1124, Athe_1190.
- O-Acetyl-L-homoserine => L-Homocysteine. O-Acetyl-L-homoserine + Thiosulfate + Thioredoxin + H+ <=> L-Homocysteine + Sulfite + Thioredoxin disulfide + Acetate (R02026). Catalysed by O-acetylhomoserine (thiol)-lyase: Athe_1124, Athe_1190.
- 2-Oxobutanoate <=> (S)-2-Aminobutanoate. (S)-2-Aminobutanoate + 2-Oxoglutarate <=> 2-Oxobutanoate + L-Glutamate (R10991, EC 2.6.1.42). Catalysed by branched-chain amino acid aminotransferase: Athe_0664.
- 3-Sulfino-L-alanine => 3-Sulfinylpyruvate. 3-Sulfino-L-alanine + 2-Oxoglutarate <=> 3-Sulfinylpyruvate + L-Glutamate (R02619, EC 2.6.1.1). Catalysed by aspartate aminotransferase: Athe_1128.
- Mercaptopyruvate => 3-Mercaptolactate. 3-Mercaptolactate + NAD+ <=> Mercaptopyruvate + NADH + H+ (R03104, EC 1.1.1.27). Catalysed by L-lactate dehydrogenase: Athe_1918.
- L-Cysteine <=> Mercaptopyruvate. L-Cysteine + 2-Oxoglutarate <=> Mercaptopyruvate + Glutamate (R00896, EC 2.6.1.1). Catalysed by aspartate aminotransferase: Athe_1128.
- L-Cysteate <=> 3-Sulfopyruvate. L-Cysteate + 2-Oxoglutarate <=> 3-Sulfopyruvate + L-Glutamate (R02433, EC 2.6.1.1). Catalysed by aspartate aminotransferase: Athe_1128.
- 3-Phosphonooxypyruvate <=> 3-Phospho-D-glycerate. 3-Phospho-D-glycerate + NAD+ <=> 3-Phosphonooxypyruvate + NADH + H+ (R01513, EC 1.1.1.95). Catalysed by D-3-phosphoglycerate dehydrogenase / 2-oxoglutarate reductase: Athe_1994, Athe_2125.
- O-Phospho-L-serine => L-Cysteine. O-Phospho-L-serine + Hydrogen sulfide <=> L-Cysteine + Orthophosphate (R07274, EC 2.5.1.47). Catalysed by cysteine synthase: Athe_1165, Athe_1615.

[Modules complete in this genome]
- Cysteine biosynthesis, serine => cysteine (M00021)
